# RNA processing > pre-mRNA splicing > U1/U2/U4/U5-associated Sm accessory ribonucleoprotein complex > component Sm-D2

Organism: Zoysia japonica ssp. nagirizaki
Source: MapMan bin assignment (PLAZA 5.0)

Genes assigned to this bin (4):
Zjn_sc00040.1.g03510.1.am.mkhc, Zjn_sc00004.1.g04600.1.sm.mkhc, Zjn_sc00009.1.g08420.1.sm.mkhc, Zjn_sc00056.1.g02490.1.sm.mkhc

Identifier: 16.2.2.3
Parent bin: RNA processing > pre-mRNA splicing > U1/U2/U4/U5-associated Sm accessory ribonucleoprotein complex
